MapMan bin: Protein translocation > endoplasmic reticulum > co-translational insertion system > SRP (signal recognition particle) complex > component SRP19
Species: Lupinus albus
Database: MapMan bin assignment (PLAZA 5.0)
Identifier: 23.3.1.1.1
Parent bin: Protein translocation > endoplasmic reticulum > co-translational insertion system > SRP (signal recognition particle) complex

Genes assigned to this bin (2):
- Lalb_Chr13g0298851
- Lalb_Chr07g0181821
